One subsystem of EMBL GEMs Paenibacillus algorifonticola XJ259, a genome-scale metabolic model of Paenibacillus algorifonticola XJ259: 5 reactions and 4 genes.
The model file names no subsystems; reactions are grouped by the subsystem or pathway that their identifiers have in BiGG, VMH, KEGG or MetaCyc, so a group may be only a fragment of its pathway.

- 3-Dehydroshikimate → H2O + 3,4-Dihydroxybenzoate in the cytosol. Dehydroshikimate dehydratase (EC 4.2.1.118), encoded by WP_046229155.1.
- O2 + 3,4-Dihydroxybenzoate → 2 H+ + Cis,cis-Butadiene-1,2,4-tricarboxylate in the cytosol. Protocatechuate 3 4 dioxygenase (EC 1.13.11.3), no gene assigned.
- H+ + Cis,cis-Butadiene-1,2,4-tricarboxylate → 4-Carboxymuconolactone in the cytosol. MUCCY kt (EC 5.5.1.2), no gene assigned.
- H+ + 4-Carboxymuconolactone → CO2 + 5-Oxo-4,5-dihydrofuran-2-acetate in the cytosol. 4CMLCL kt (EC 4.1.1.44), encoded by WP_046230152.1.
- H2O + 5-Oxo-4,5-dihydrofuran-2-acetate → H+ + 3-Oxoadipate in the cytosol. 3-oxoadipate enol-lactone hydrolase (EC 3.1.1.24), encoded by WP_046229179.1 or WP_046233041.1.

Genes: WP_046230152.1, WP_046229155.1, WP_046229179.1, WP_046233041.1

Subsystem: Aromatic Compounds Degradation, B Ketoadipate pathway